A KEGG organism pathway
Organism: Rhinolophus hipposideros (lesser horseshoe bat) (Eukaryotes > Animals > Mammals > Chiroptera)
Projected from a reference pathway through KEGG orthologs, so not all of it need apply to this organism.
Only part of this genome's gene assignments is listed here.

[Interactions and regulation (reference wiring, genes placed by orthology)]
PTPRC activates FYN by dephosphorylation.
DLG1 binds MAPK13/MAPK14/MAPK12.
MAPK13/MAPK14/MAPK12 indirectly activates NFATC1/NFATC3.
NFATC1/NFATC3 induces expression of IL2, IL5, IL10, IFNG, TNF and CDK4.
GRB2 activates SOS2/SOS1.
ITK activates PLCG1 by phosphorylation.
PLCG1 is linked to PRKCQ via Diacylglycerol.
PLCG1 activates D-myo-Inositol 1,4,5-trisphosphate.
PRKCQ activates CARD11 by phosphorylation.
Calcium cation activates PPP3CA group (PPP3CA, PPP3CB, PPP3CC, PPP3R2, PPP3R1).
PPP3CA group activates NFATC1/NFATC3 by dephosphorylation.
NRAS acts indirectly on FOS.
NRAS activates RAF1.
RAF1 activates MAP2K2 by phosphorylation.
MAP2K2 activates MAPK1/MAPK3 by phosphorylation.
MAPK1/MAPK3 activates FOS by phosphorylation.
FOS induces expression of IL2, IL5, IL10, IFNG, TNF and CDK4.
PTPN11/LOC308501149 binds CTLA4.
PTPN11/LOC308501149 inhibits PIK3CA group (PIK3CA, PIK3CD, PIK3CB, PIK3R1, PIK3R2, LOC308500685) by dephosphorylation.
PIK3CA group is linked to AKT2/AKT3/AKT1 via Phosphatidylinositol-3,4,5-trisphosphate.
PIK3CA group is linked to PDPK1 (relation type not given).
PDPK1 activates AKT2/AKT3/AKT1 by phosphorylation.
AKT2/AKT3/AKT1 inhibits GSK3B by phosphorylation.
GSK3B inhibits NFATC1/NFATC3 by phosphorylation.
The complex of MALT1 + CARD11 activates IKBKG by ubiquitination.
MAP2K7 activates MAPK9/MAPK10/MAPK8 by phosphorylation.
MAPK9/MAPK10/MAPK8 activates FOS by phosphorylation.
IKBKB phosphorylates NFKBIB/NFKBIA.
NFKBIB/NFKBIA dissociates from NFKB1/RELA.
NFKB1/RELA induces expression of IL2, IL5, IL10, IFNG, TNF and CDK4.
ICOS activates PIK3CA group.
CD28 activates GRB2 and PIK3CA group.
PPP2CA group (PPP2CA, PPP2CB, PPP2R1A, PPP2R1B, PPP2R2B, PPP2R2C, PPP2R2D, PPP2R2A, PPP2R5A, PPP2R5D, PPP2R5C, PPP2R5E, PPP2R5B) inhibits AKT2/AKT3/AKT1 by dephosphorylation.
MAP3K14 activates the complex of IKBKB + IKBKG + CHUK by phosphorylation.

[Genes]
PIK3CA (308489018): phosphatidylinositol-4,5-bisphosphate 3-kinase catalytic subunit alpha/beta/delta [K00922; EC 2.7.1.153]
PIK3CD (308501275): phosphatidylinositol-4,5-bisphosphate 3-kinase catalytic subunit alpha/beta/delta [K00922; EC 2.7.1.153]
PIK3CB (308507213): phosphatidylinositol-4,5-bisphosphate 3-kinase catalytic subunit alpha/beta/delta [K00922; EC 2.7.1.153]
PLCG1 (308490903): phosphatidylinositol phospholipase C, gamma-1 [K01116; EC 3.1.4.11]
CDK4 (308502524): cyclin-dependent kinase 4 [K02089; EC 2.7.11.22]
NFKB1 (308496654): nuclear factor NF-kappa-B p105 subunit [K02580]
NFKBIB (308490246): NF-kappa-B inhibitor beta [K02581]
PIK3R1 (308499960): phosphoinositide-3-kinase regulatory subunit alpha/beta/delta [K02649]
LOC308500685 (308500685): phosphoinositide-3-kinase regulatory subunit alpha/beta/delta [K02649]
PIK3R2 (308509166): phosphoinositide-3-kinase regulatory subunit alpha/beta/delta [K02649]
GSK3B (308504421): glycogen synthase kinase 3 beta [K03083; EC 2.7.11.26]
SOS2 (308498430): son of sevenless [K03099]
SOS1 (308505887): son of sevenless [K03099]
TNF (308492144): tumor necrosis factor superfamily, member 2 [K03156]
PPP2R1A (308490567): serine/threonine-protein phosphatase 2A regulatory subunit A [K03456]
PPP2R1B (308503275): serine/threonine-protein phosphatase 2A regulatory subunit A [K03456]
PPP3CA (308496719): serine/threonine-protein phosphatase 2B catalytic subunit [K04348; EC 3.1.3.16]
PPP3CB (308508435): serine/threonine-protein phosphatase 2B catalytic subunit [K04348; EC 3.1.3.16]
PPP3CC (308508711): serine/threonine-protein phosphatase 2B catalytic subunit [K04348; EC 3.1.3.16]
PPP2R2B (308491406): serine/threonine-protein phosphatase 2A regulatory subunit B [K04354]
PPP2R2C (308500414): serine/threonine-protein phosphatase 2A regulatory subunit B [K04354]
PPP2R2D (308507991): serine/threonine-protein phosphatase 2A regulatory subunit B [K04354]
PPP2R2A (308509558): serine/threonine-protein phosphatase 2A regulatory subunit B [K04354]
GRB2 (308489056): growth factor receptor-bound protein 2 [K04364]
RAF1 (308507257): RAF proto-oncogene serine/threonine-protein kinase [K04366; EC 2.7.11.1]
MAP2K2 (308508648): mitogen-activated protein kinase kinase 2 [K04369; EC 2.7.12.2]
MAPK1 (308492400): mitogen-activated protein kinase 1/3 [K04371; EC 2.7.11.24]
MAPK3 (308493891): mitogen-activated protein kinase 1/3 [K04371; EC 2.7.11.24]
FOS (308497349): proto-oncogene protein c-fos [K04379]
PPP2CA (308491468): serine/threonine-protein phosphatase 2A catalytic subunit [K04382; EC 3.1.3.16]
PPP2CB (308497050): serine/threonine-protein phosphatase 2A catalytic subunit [K04382; EC 3.1.3.16]
LOC308490717 (308490717): cell division control protein 42 [K04393]
CDC42 (308501025): cell division control protein 42 [K04393]
PAK2 (308488535): p21-activated kinase 2 [K04410; EC 2.7.11.1]
MAP2K7 (308508808): mitogen-activated protein kinase kinase 7 [K04431; EC 2.7.12.2]
MAPK9 (308491899): mitogen-activated protein kinase 8/9/10 (c-Jun N-terminal kinase) [K04440; EC 2.7.11.24]
MAPK10 (308493796): mitogen-activated protein kinase 8/9/10 (c-Jun N-terminal kinase) [K04440; EC 2.7.11.24]
MAPK8 (308508380): mitogen-activated protein kinase 8/9/10 (c-Jun N-terminal kinase) [K04440; EC 2.7.11.24]
MAPK13 (308495952): p38 MAP kinase [K04441; EC 2.7.11.24]
MAPK14 (308495953): p38 MAP kinase [K04441; EC 2.7.11.24]
MAPK12 (308501737): p38 MAP kinase [K04441; EC 2.7.11.24]
NFATC1 (308509949): nuclear factor of activated T-cells, cytoplasmic 1 [K04446]
AKT2 (308490466): RAC serine/threonine-protein kinase [K04456; EC 2.7.11.1]
AKT3 (308493304): RAC serine/threonine-protein kinase [K04456; EC 2.7.11.1]
AKT1 (308497689): RAC serine/threonine-protein kinase [K04456; EC 2.7.11.1]
MAP3K14 (308488453): mitogen-activated protein kinase kinase kinase 14 [K04466; EC 2.7.11.25]
CHUK (308507894): inhibitor of nuclear factor kappa-B kinase subunit alpha [K04467; EC 2.7.11.10]
IFNG (308502196): interferon gamma [K04687]
NFKBIA (308497343): NF-kappa-B inhibitor alpha [K04734]
RELA (308504232): transcription factor p65 [K04735]
IL5 (308491646): interleukin 5 [K05428]
IL2 (308508879): interleukin 2 [K05429]
IL10 (308487550): interleukin 10 [K05443]
FYN (308491180): tyrosine-protein kinase Fyn [K05703; EC 2.7.10.2]
PAK3 (308495562): p21-activated kinase 3 [K05733; EC 2.7.11.1]
PAK6 (308498359): p21-activated kinase 6 [K05735; EC 2.7.11.1]
PPP3R2 (308504998): serine/threonine-protein phosphatase 2B regulatory subunit [K06268]
PPP3R1 (308506317): serine/threonine-protein phosphatase 2B regulatory subunit [K06268]
PDPK1 (308493415): 3-phosphoinositide dependent protein kinase-1 [K06276; EC 2.7.11.1]
CD3G (308503610): T-cell surface glycoprotein CD3 gamma chain [K06452]
CD4 (308502805): T-cell surface glycoprotein CD4 [K06454]
CD28 (308498512): CD28 antigen [K06470]
PTPRC (308493344): receptor-type tyrosine-protein phosphatase C [K06478; EC 3.1.3.48]
CTLA4 (308499046): cytotoxic T-lymphocyte-associated protein 4 [K06538]
ICOS (308498522): inducible T-cell co-stimulator [K06713]
IKBKB (308497013): inhibitor of nuclear factor kappa-B kinase subunit beta [K07209; EC 2.7.11.10]
IKBKG (308495469): inhibitor of nuclear factor kappa-B kinase subunit gamma [K07210]
PTPN11 (308492214): tyrosine-protein phosphatase non-receptor type 11 [K07293; EC 3.1.3.48]
LOC308501149 (308501149): tyrosine-protein phosphatase non-receptor type 11 [K07293; EC 3.1.3.48]
ITK (308491517): IL2-inducible T-cell kinase [K07363; EC 2.7.10.2]
GRAP2 (308501805): GRB2-related adaptor protein 2 [K07366]
CARD11 (308491761): caspase recruitment domain-containing protein 11 [K07367]
MALT1 (308509679): mucosa-associated lymphoid tissue lymphoma translocation protein 1 [K07369; EC 3.4.22.-]
NRAS (308487838): GTPase NRas [K07828]
PPP2R5A (308487906): serine/threonine-protein phosphatase 2A regulatory subunit B' [K11584]
PPP2R5D (308492522): serine/threonine-protein phosphatase 2A regulatory subunit B' [K11584]
PPP2R5C (308497290): serine/threonine-protein phosphatase 2A regulatory subunit B' [K11584]
PPP2R5E (308497983): serine/threonine-protein phosphatase 2A regulatory subunit B' [K11584]
PPP2R5B (308504039): serine/threonine-protein phosphatase 2A regulatory subunit B' [K11584]
DLG1 (308507816): disks large protein 1 [K12076]
NFATC3 (308490442): nuclear factor of activated T-cells, cytoplasmic 3 [K17333]
PRKCQ (308499961): novel protein kinase C theta type [K18052; EC 2.7.11.13]

This pathway is T cell receptor signaling pathway - Rhinolophus hipposideros (lesser horseshoe bat).
KEGG pathway rhii04660
Class: Organismal Systems > Immune system
